Phosphatidylethanolamine biosynthesis in Gilliamella intestini

Class: Phospholipid metabolism. Proteins placed by automatic annotation (unreviewed entries).

Sub-pathway: phosphatidylethanolamine from CDP-diacylglycerol
Step 2 of 2: phosphatidylserine decarboxylase (EC 4.1.1.65). Genes: psd (GA0061080_100842, A0A1C4A492)
  a 1,2-diacyl-sn-glycero-3-phospho-L-serine + H(+) = a 1,2-diacyl-sn-glycero-3-phosphoethanolamine + CO2 [RHEA:20828]
